Organism: Paenibacillus whitsoniae. Proteins placed by automatic annotation (unreviewed entries).

Sub-pathway: protein N(6)-(lipoyl)lysine from lipoate
Step 1 of 2: lipoate--protein ligase (EC 6.3.1.20). Genes: EJQ19_30835 (A0A430J4I1)
  L-lysyl-[lipoyl-carrier protein] + (R)-lipoate + ATP = N(6)-[(R)-lipoyl]-L-lysyl-[lipoyl-carrier protein] + AMP + diphosphate + H(+) [RHEA:49288]

Pathway: protein lipoylation via exogenous pathway (protein modification) in Paenibacillus whitsoniae.
